Organism: Prochlorococcus marinus str. NATL2A. Proteins placed by automatic annotation (unreviewed entries).

Sub-pathway: 7,8-diaminononanoate from 8-amino-7-oxononanoate (SAM route)
Step 1 of 1: adenosylmethionine--8-amino-7-oxononanoate transaminase (EC 2.6.1.62). Genes: bioA (PMN2A_1003, Q46J35)
  (8S)-8-amino-7-oxononanoate + S-adenosyl-L-methionine = S-adenosyl-4-methylsulfanyl-2-oxobutanoate + (7R,8S)-7,8-diammoniononanoate [RHEA:16861]

Sub-pathway: biotin from 7,8-diaminononanoate
Step 1 of 2: dethiobiotin synthase (EC 6.3.3.3). Genes: bioD (PMN2A_1002, Q46J36)
  (7R,8S)-7,8-diammoniononanoate + CO2 + ATP = (4R,5S)-dethiobiotin + ADP + phosphate + 3 H(+) [RHEA:15805]

Pathway: biotin biosynthesis (cofactor biosynthesis) in Prochlorococcus marinus str. NATL2A.
